A KEGG organism pathway
Organism: Pimephales promelas (fathead minnow) (Eukaryotes > Animals > Fishes > Cypriniformes)
Derived from the reference map by orthology, which does not show that the pathway is active here.

Genes:
* dpp4 (120486506): dipeptidyl peptidase 4 [K01278; EC 3.4.14.5]
* fap (120486977): dipeptidyl peptidase 4 [K01278; EC 3.4.14.5]
* egfra (120463339): epidermal growth factor receptor-like isoform X1 [K04361; EC 2.7.10.1]
* 120488261: epidermal growth factor receptor-like [K04361; EC 2.7.10.1]
* cldn31 (120460223): claudin-9 [K06087]
* cldn15la (120461330): claudin 15-like a [K06087]
* 120461344: claudin-like protein ZF-A9 [K06087]
* cldng (120461386): claudin-like protein ZF-A9 [K06087]
* 120465198: claudin-9 [K06087]
* 120465221: claudin-4-like [K06087]
* cldn26 (120469435): putative claudin-24 [K06087]
* cldn15lb (120470834): claudin 15-like b isoform X1 [K06087]
* cldn35 (120476558): claudin-4-like [K06087]
* cldn19 (120480832): claudin-19 isoform X1 [K06087]
* 120481274: claudin-9-like [K06087]
* cldn2 (120482278): claudin-2 [K06087]
* cldn11a (120482532): claudin-11a [K06087]
* 120483594: claudin-17-like [K06087]
* cldn10a (120491631): claudin-10a [K06087]
* oclnb (120469804): occludin b isoform X1 [K06088]
* si:ch73-61d6.3 (120474222): occludin [K06088]
* oclna (120483062): occludin [K06088]
* ocln1 (120483185): occludin [K06088]
* hspg2 (120462949): basement membrane-specific heparan sulfate proteoglycan core protein [K06255]
* cd9a (120464877): CD9 antigen [K06460]
* cd9b (120476657): CD9 antigen [K06460]
* cd9b (120476658): CD9 antigen [K06460]
* cd63 (120463170): CD63 antigen [K06497]
* cd81a (120468329): CD81 antigen [K06508]
* cd81b (120487894): CD81 antigen [K06508]
* lamp1a (120459075): lysosome-associated membrane glycoprotein 1a [K06528]
* lamp1b (120482614): lysosome-associated membrane glycoprotein 1b [K06528]
* epcam (120464039): epithelial cell adhesion molecule [K06737]
* tsg101b (120464894): tumor susceptibility gene 101 protein [K12183]
* tsg101a (120473338): tumor susceptibility 101a [K12183]
* chmp4bb (120474854): charged multivesicular body protein 4c [K12194]
* chmp4ba (120493938): charged multivesicular body protein 4b [K12194]
* vps4a (120468024): vacuolar protein sorting-associated protein 4A [K12196]
* vps4b (120482482): vacuolar protein sorting-associated protein 4B isoform X1 [K12196]
* 120486497: vacuolar protein sorting-associated protein 4B-like [K12196]
* chmp1b (120470243): charged multivesicular body protein 1b [K12197]
* chmp1a (120478375): charged multivesicular body protein 1a [K12197]
* pdcd6ip (120485158): programmed cell death 6-interacting protein isoform X1 [K12200]
* ldlrb (120467911): low-density lipoprotein receptor [K12473]
* 120489183: low-density lipoprotein receptor-like [K12473]
* scarb1 (120482789): scavenger receptor class B member 1 isoform X1 [K13885]
* slc10a1 (120493690): sodium\/bile acid cotransporter isoform X1 [K14341]
* chmp7 (120481237): charged multivesicular body protein 7 [K15053]
* ist1 (120492645): IST1 homolog isoform X1 [K19476]
* tgoln2 (120481349): trans-Golgi network integral membrane protein 2 [K27870]

This pathway is Virion - Hepatitis viruses - Pimephales promelas (fathead minnow).
KEGG pathway pprm03272
Class: Genetic Information Processing > Information processing in viruses
